Pathway: Porphyrin metabolism - Cyanistes caeruleus (blue tit)
KEGG pathway ccae00860
Organism: Cyanistes caeruleus (blue tit) (Eukaryotes > Animals > Birds > Passeriformes)
Genes are placed on KEGG's reference pathway by orthology. The organism may not use every step.
Class: Metabolism > Metabolism of cofactors and vitamins

Porphyrins are a group of chemical compounds with the backbone ring structure consisting of four linked pyrrole units. Metal complexes of porphyrins, as well as those of corrinoids with the one-carbon shorter ring structure, play important biological roles. They include iron-containing heme, magnesium-containing chlorophyll, nickel-containing coenzyme F430 and cobalt-containing cobamide (such as vitamin B12 coenzyme) as shown in this map.

Heme biosynthesis, plants and bacteria, glutamate => heme (module M00121, partly present):
1) L-Glutamate => L-Glutamyl-tRNA(Glu). tRNA(Glu) + L-Glutamate + ATP <=> L-Glutamyl-tRNA(Glu) + Diphosphate + AMP (R05578, EC 6.1.1.17). Catalysed by glutamyl-tRNA synthetase: EARS2 (111922602); bifunctional glutamyl/prolyl-tRNA synthetase: EPRS1 (111926217).
2) L-Glutamyl-tRNA(Glu) => (S)-4-Amino-5-oxopentanoate. Reaction R04109. No gene is listed for this step.
3) (S)-4-Amino-5-oxopentanoate => 5-Aminolevulinate. Reaction R02272. No gene is listed for this step.
4) 5-Aminolevulinate => Porphobilinogen. 2 5-Aminolevulinate <=> Porphobilinogen + 2 H2O (R00036, EC 4.2.1.24). Catalysed by porphobilinogen synthase: ALAD (111944767).
5) Porphobilinogen => Hydroxymethylbilane. 4 Porphobilinogen + H2O <=> Hydroxymethylbilane + 4 Ammonia (R00084, EC 2.5.1.61). Catalysed by hydroxymethylbilane synthase: HMBS (111922422).
6) Hydroxymethylbilane => Uroporphyrinogen III. Hydroxymethylbilane <=> Uroporphyrinogen III + H2O (R03165, EC 4.2.1.75). Catalysed by uroporphyrinogen-III synthase: UROS (111931407).
7) Uroporphyrinogen III => Coproporphyrinogen III. Uroporphyrinogen III <=> Coproporphyrinogen III + 4 CO2 (R03197, EC 4.1.1.37). Catalysed by uroporphyrinogen decarboxylase: UROD (111933122).
8) Coproporphyrinogen III => Protoporphyrinogen IX. Coproporphyrinogen III + Oxygen <=> Protoporphyrinogen IX + 2 CO2 + 2 H2O (R03220, EC 1.3.3.3). Catalysed by coproporphyrinogen III oxidase: CPOX (111939745).
9) Protoporphyrinogen IX => Protoporphyrin. Reaction R03222 or R09489 or R12605. No gene is listed for this step.
10) Protoporphyrin => Heme. Protoporphyrin + Fe2+ <=> Heme + 2 H+ (R00310, EC 4.98.1.1). Catalysed by protoporphyrin/coproporphyrin ferrochelatase: FECH (111941129).

Further reactions:
* Cob(II)yrinate a,c diamide => Adenosyl cobyrinate a,c diamide. 2 ATP + 2 Cob(II)yrinate a,c diamide + [Reduced NADPH---hemoprotein reductase] <=> 2 Triphosphate + 2 Adenosyl cobyrinate a,c diamide + [Oxidized NADPH---hemoprotein reductase] (R12184, EC 2.5.1.17). Catalysed by cob(I)alamin adenosyltransferase: MMAB (111936720).
* Coproporphyrin III => Fe-coproporphyrin III. Fe-coproporphyrin III + 2 H+ <=> Coproporphyrin III + Fe2+ (R11329, EC 4.99.1.9). Catalysed by protoporphyrin/coproporphyrin ferrochelatase: FECH.
* Glycine => 5-Aminolevulinate. Succinyl-CoA + Glycine <=> 5-Aminolevulinate + CoA + CO2 (R00830, EC 2.3.1.37). Catalysed by 5-aminolevulinate synthase: ALAS1 (111935158).
* Cob(I)yrinate a,c diamide => Adenosyl cobyrinate a,c diamide. Cob(I)yrinate a,c diamide + ATP <=> Adenosyl cobyrinate a,c diamide + Triphosphate (R05220, EC 2.5.1.17). Catalysed by cob(I)alamin adenosyltransferase: MMAB.
* Uroporphyrinogen I => Coproporphyrinogen I. Uroporphyrinogen I <=> Coproporphyrinogen I + 4 CO2 (R04972, EC 4.1.1.37). Catalysed by uroporphyrinogen decarboxylase: UROD.
* Heme <=> Biliverdin + Fe2+. Heme + 3 [Reduced NADPH---hemoprotein reductase] + 3 Oxygen <=> Biliverdin + CO + Fe2+ + 3 [Oxidized NADPH---hemoprotein reductase] + 3 H2O (R00311, EC 1.14.14.18). Catalysed by heme oxygenase 1: HMOX1 (111935629); heme oxygenase 2: HMOX2 (111935886).
* Fe2+ => Fe3+. Oxygen + 4 Fe2+ + 4 H+ <=> 4 Fe3+ + 2 H2O (R00078, EC 1.16.3.1). Catalysed by ferritin heavy chain: 111943644, FTH1 (111930410); ceruloplasmin: CP (111933233); hephaestin: HEPH (111928613), HEPHL1 (111924591); frataxin: FXN (111940734).
* Biliverdin => Bilirubin. Bilirubin + NAD+ <=> Biliverdin + NADH + H+ (R02391, EC 1.3.1.24). Catalysed by biliverdin reductase: BLVRA (111923662); biliverdin reductase / flavin reductase: BLVRB (111943368).
* Bilirubin => Bilirubin beta-diglucuronide. 2 UDP-glucuronate + Bilirubin <=> 2 UDP + Bilirubin beta-diglucuronide (R02389, EC 2.4.1.17). Catalysed by glucuronosyltransferase: 111931684, 111931843, 111931844, 111927793, 111942483, 111945937.
* Bilirubin beta-diglucuronide => D-Urobilinogen. Bilirubin beta-diglucuronide + 2 H2O + 3 Reduced acceptor <=> D-Urobilinogen + 2 D-Glucuronate + 3 Acceptor (R04979, EC 3.2.1.31). Catalysed by beta-glucuronidase: GUSB (111937727).
* Biliverdin => Bilirubin. Bilirubin + NADP+ <=> Biliverdin + NADPH + H+ (R02393, EC 1.3.1.24). Catalysed by biliverdin reductase: BLVRA; biliverdin reductase / flavin reductase: BLVRB.
* Heme => Cytochrome c. Cytochrome c <=> Apocytochrome c + Heme (R02480, EC 4.4.1.17). Catalysed by cytochrome c heme-lyase: HCCS (111932775).
* Heme => Heme O. Heme + H2O + trans,trans-Farnesyl diphosphate <=> Heme O + Diphosphate (R07411, EC 2.5.1.141). Catalysed by heme o synthase: COX10 (111937172).
* Heme O => Heme A. Heme O + H2O + 2 Acceptor <=> Heme A + 2 Reduced acceptor (R07412, EC 1.17.99.9). Catalysed by heme a synthase: COX15 (111945444).
* Cob(I)alamin => Cobamide coenzyme. ATP + Cob(I)alamin <=> Triphosphate + Cobamide coenzyme (R01492, EC 2.5.1.17). Catalysed by cob(I)alamin adenosyltransferase: MMAB.
* Cobinamide => Adenosyl cobinamide. ATP + Cobinamide <=> Triphosphate + Adenosyl cobinamide (R07268, EC 2.5.1.17). Catalysed by cob(I)alamin adenosyltransferase: MMAB.
